# Coenzyme metabolism > thiamine pyrophosphate biosynthesis > hydroxymethylpyrimidine diphosphate biosynthesis > bifunctional hydroxymethylpyrimidine kinase and thiamine-phosphate diphosphorylase (Th1)

Organism: Elaeis guineensis
Source: MapMan bin assignment (PLAZA 5.0)

Genes assigned to this bin (1):
- p5.00_sc00045_p0062

Identifier: 7.2.1.2
Parent bin: Coenzyme metabolism > thiamine pyrophosphate biosynthesis > hydroxymethylpyrimidine diphosphate biosynthesis
